UMP biosynthesis via salvage pathway in Aquaticitalea lipolytica

Class: Pyrimidine metabolism. Proteins placed by automatic annotation (unreviewed entries).

Sub-pathway: UMP from uridine
Step 1 of 1: uridine/cytidine kinase (EC 2.7.1.48). Genes: udk (GCM10011531_19290, A0A8J2XHD1)
  uridine + ATP = UMP + ADP + H(+) [RHEA:16825]
  cytidine + ATP = CMP + ADP + H(+) [RHEA:24674]
